L-phenylalanine degradation in Stenotrophomonas ginsengisoli

Class: Amino-acid degradation. Proteins placed by automatic annotation (unreviewed entries).

Sub-pathway: acetoacetate and fumarate from L-phenylalanine
Step 1 of 6: phenylalanine 4-monooxygenase (EC 1.14.16.1). Genes: ABB30_01310 (A0A0R0DNP2)
  (6R)-L-erythro-5,6,7,8-tetrahydrobiopterin + L-phenylalanine + O2 = (4aS,6R)-4a-hydroxy-L-erythro-5,6,7,8-tetrahydrobiopterin + L-tyrosine [RHEA:20273]
Step 4 of 6: homogentisate 1,2-dioxygenase (EC 1.13.11.5). Genes: hmgA (ABB30_09630, A0A0R0DGQ4)
  homogentisate + O2 = 4-maleylacetoacetate + H(+) [RHEA:15449]
